A KEGG organism pathway
Organism: Paracoccidioides brasiliensis (Eukaryotes > Fungi > Ascomycetes > Eurotiomycetes)
Derived from the reference map by orthology, which does not show that the pathway is active here.

Interactions and regulation (reference wiring, genes placed by orthology)
PADG_11885 [RAPTOR] binds PADG_00357 [MTOR].
PADG_00357 [MTOR] binds PADG_03004 [MLST8].
The complex of PADG_11885 [RAPTOR] + PADG_00357 [MTOR] + PADG_03004 [MLST8] inhibits the complex of PADG_03153 [ULK2] + PADG_03569 [ATG13] + PADG_00661 [ATG11] + PADG_02202 [ATG101] by phosphorylation.
The complex of PADG_11885 [RAPTOR] + PADG_00357 [MTOR] + PADG_03004 [MLST8] activates PADG_05566 [IGBP1].
PADG_05566 [IGBP1] activates PADG_04974 [PPP2C].
PADG_04974 [PPP2C] inhibits the complex of PADG_03153 [ULK2] + PADG_03569 [ATG13] + PADG_00661 [ATG11] + PADG_02202 [ATG101] by dephosphorylation.
PADG_03153 [ULK2] activates PADG_03569 [ATG13].
PADG_03569 [ATG13] binds PADG_02202 [ATG101] and PADG_00661 [ATG11].
PADG_00661 [ATG11] binds PADG_02202 [ATG101].
PADG_07335 [PIK3C3] activates 1-Phosphatidyl-D-myo-inositol by phosphorylation.
PADG_03961 [ATG10L] activates PADG_03599 [ATG12].
PADG_01350 [ATG5] binds PADG_03599 [ATG12].
The complex of PADG_03599 [ATG12] + PADG_01350 [ATG5] indirectly activates PADG_08109 [GABARAP].
The complex of PADG_03599 [ATG12] + PADG_01350 [ATG5] activates PADG_02192 [ATG3].
PADG_02192 [ATG3] activates PADG_08109 [GABARAP].
PADG_05908 [ATG4] activates PADG_08109 [GABARAP].
PADG_05908 [ATG4] inhibits the complex of PADG_08109 [GABARAP] + Phosphatidylethanolamine.
PADG_07843 [ATG7] activates PADG_03599 [ATG12] and PADG_08109 [GABARAP].

Genes
PADG_11885: ubiquitin-binding TORC1 subunit KOG1 [K07204]
PADG_00357: uncharacterized protein [K07203; EC 2.7.11.1]
PADG_03004: uncharacterized protein [K08266]
PADG_03153: ULK/ULK protein kinase [K08269; EC 2.7.11.1]
PADG_03569: uncharacterized protein [K08331]
PADG_02202: uncharacterized protein [K19730]
PADG_00661: autophagy protein ATG11 [K08330]
PADG_05566: uncharacterized protein [K17606]
PADG_04974: serine/threonine-protein phosphatase PP2A catalytic subunit [K04382; EC 3.1.3.16]
PADG_04926: autophagy protein ATG9 [K17907]
PADG_04824: uncharacterized protein [K17906]
PADG_05551: uncharacterized protein [K17908]
PADG_02549: beclin 1 [K08334]
PADG_07335: phosphatidylinositol 3-kinase VPS34 [K00914; EC 2.7.1.137]
PADG_11604: VPS15 protein kinase [K08333; EC 2.7.11.1]
PADG_03599: ubiquitin-like protein ATG12 [K08336]
PADG_01350: autophagy protein 5 [K08339]
PADG_07843: ubiquitin-like modifier-activating enzyme ATG7 [K08337]
PADG_03961: uncharacterized protein [K17888]
PADG_02192: uncharacterized protein [K08343]
PADG_08109: ubiquitin-like protein ATG8 [K08341]
PADG_05908: cysteine protease ATG4 [K08342; EC 3.4.22.-]

This pathway is Autophagy - other - Paracoccidioides brasiliensis.
KEGG pathway pbn04136
Class: Cellular Processes > Transport and catabolism

Autophagy is a degradative pathway for the removal of cytoplasmic materials in eukaryotic cells, and is characterized by the formation of a double-membrane structure called the autophagosome, either in a housekeeping capacity or during stress and senescence. The process of autophagy could be divided into several stages: induction, vesicle nucleation, elongation and closure, and fusion and digestion. Most essential autophagic machineries are conserved throughout eukaryotes (see map04140 for animals and map04138 for fungi). This map is for other eukaryotes including plants and protists, where autophagy related genes (ATGs) play similar roles in the life cycle. However, autophagy has been relatively less studied in lower eukaryotes.
